Pyrimidine metabolism in Actinopolyspora halophila DSM 43834
Subsystem of EMBL GEMs Actinopolyspora halophila DSM 43834, a genome-scale metabolic model of Actinopolyspora halophila DSM 43834. It holds 3 reactions and 2 genes.
The model file names no subsystems; reactions are grouped by the subsystem or pathway that their identifiers have in BiGG, VMH, KEGG or MetaCyc, so a group may be only a fragment of its pathway.

reaction | equation | compartment | EC | gene rule | PMID
DCTPD2: DCTP deaminase | CTP + H+ + H2O -> Ammonium + UTP | cytosol | 3.5.4.13 | WP_026152823.1 | -
ITCY: ITP:cytidine 5'-phosphotransferase | Cytidine + ITP -> CMP + H+ + IDP | cytosol | 2.7.1.48 | WP_017974009.1 | -
URIK3: Uridine kinase (ITP:Uridine) | ITP + Uridine -> H+ + IDP + UMP | cytosol | 2.7.1.48 | WP_017974009.1 | -